L-tyrosine biosynthesis in Naumovozyma dairenensis CBS 421

Class: Amino-acid biosynthesis. Proteins placed by automatic annotation (unreviewed entries).

Sub-pathway: (4-hydroxyphenyl)pyruvate from prephenate (NADP(+) route)
Step 1 of 1: prephenate dehydrogenase (NADP(+)) (EC 1.3.1.13). Genes: NDAI0C05850 (NDAI_0C05850, G0W8Y3)
  prephenate + NADP(+) = 3-(4-hydroxyphenyl)pyruvate + CO2 + NADPH [RHEA:21640]
